Molybdopterin biosynthesis in Lyngbya aestuarii BL J

Class: Cofactor biosynthesis. Proteins placed by automatic annotation (unreviewed entries).

Member: molybdopterin molybdotransferase (EC 2.10.1.1). Genes: M595_1014 (U7QMC9)
  adenylyl-molybdopterin + molybdate = Mo-molybdopterin + AMP + H(+) [RHEA:35047]
Member: cyclic pyranopterin monophosphate synthase (EC 4.6.1.17). Genes: moaC (M595_1580, U7QMW0)
  (8S)-3',8-cyclo-7,8-dihydroguanosine 5'-triphosphate = cyclic pyranopterin phosphate + diphosphate [RHEA:49580]
Other members. Genes: M595_2406 (U7QKN6), M595_2610 (U7QLQ0)
